AGORA2 Klebsiella pneumoniae ERR2221372: Cholesterol metabolism
Organism: Klebsiella pneumoniae ERR2221372
4 reactions and 3 genes.
Reactions are grouped by the subsystem they have in other AGORA2 strains.

reaction | equation | compartment | EC | gene rule | PMID
DMATT: Dimethylallyltranstransferase | Dimethylallyl diphosphate + Isopentenyl diphosphate -> Geranyl diphosphate + Diphosphate | cytoplasm | 2.5.1.1 | unknown gene and ERR2221372.contigs.RAST.CDS.1784 and ERR2221372.contigs.RAST.CDS.1403 and unknown gene | -
GRTT: Geranyltranstransferase | Geranyl diphosphate + Isopentenyl diphosphate -> Farnesyl diphosphate + Diphosphate | cytoplasm | 2.5.1.10 | ERR2221372.contigs.RAST.CDS.1784 and unknown gene and ERR2221372.contigs.RAST.CDS.1403 and unknown gene | -
FRTT: Farnesyltranstransferase | Farnesyl diphosphate + Isopentenyl diphosphate -> 2-trans,6-trans,10-trans-geranylgeranyl diphosphate(3-) + Diphosphate | cytoplasm | 2.5.1.29 | ERR2221372.contigs.RAST.CDS.1784 | -
FT: Farnesyltranstransferase (Trans, Trans, Cis-Geranylgeranyl Diphosphate-Generating) | Farnesyl diphosphate + Isopentenyl diphosphate -> Diphosphate + trans,trans,cis-Geranylgeranyl diphosphate | cytoplasm | 2.5.1.- | ERR2221372.contigs.RAST.CDS.2652 | -

Genes: ERR2221372.contigs.RAST.CDS.1784, ERR2221372.contigs.RAST.CDS.1403, ERR2221372.contigs.RAST.CDS.2652